Organism: Glycine max
Source: MapMan bin assignment (MapMan store resource 533)

Genes assigned to this bin (6):
- LOC100788032 (DEAD-box ATP-dependent RNA helicase 8)
- LOC100800861 (DEAD-box ATP-dependent RNA helicase 8)
- LOC100818905 (DEAD-box ATP-dependent RNA helicase 8)
- LOC106794117 (DEAD-box ATP-dependent RNA helicase 8)
- LOC100801402 (DEAD-box ATP-dependent RNA helicase 8)
- glyma.17g184800

MapMan bin: RNA processing > RNA homeostasis > mRNA deadenylation-dependent decay > mRNA helicase (DHH1/DDX6)
Identifier: 16.4.3.6
Parent bin: RNA processing > RNA homeostasis > mRNA deadenylation-dependent decay
